S-adenosyl-L-methionine biosynthesis in Psychrobacter urativorans

Class: Amino-acid biosynthesis. Proteins placed by automatic annotation (unreviewed entries).

Sub-pathway: S-adenosyl-L-methionine from L-methionine
Step 1 of 1: methionine adenosyltransferase (EC 2.5.1.6). Genes: metK (AOC03_02405, A0A0M4TDR6)
  L-methionine + ATP + H2O = S-adenosyl-L-methionine + phosphate + diphosphate [RHEA:21080]
